Pathway: Tryptophan metabolism - Aerococcus sp. Group 1
KEGG pathway aur00380
Organism: Aerococcus sp. Group 1 (Prokaryotes > Bacteria > Bacilli > Aerococcus)
Projected from a reference pathway through KEGG orthologs, so not all of it need apply to this organism.
Class: Metabolism > Amino acid metabolism

## Reactions
  Indole-3-acetaldehyde => Indole-3-acetate. Indole-3-acetaldehyde + NAD+ + H2O <=> Indole-3-acetate + NADH + H+ (R02678, EC 1.2.1.3). Catalysed by aldehyde dehydrogenase (NAD+): HMPREF9243_1132, HMPREF9243_1816.
  (Indol-3-yl)acetamide => Indole-3-acetate. (Indol-3-yl)acetamide + H2O <=> Indole-3-acetate + Ammonia (R03096, EC 3.5.1.4). Catalysed by amidase: HMPREF9243_1819.
  2-Oxoadipate => Glutaryl-CoA. 2-Oxoadipate + CoA + NAD+ <=> Glutaryl-CoA + CO2 + NADH + H+ (R01933, EC 1.2.1.-). Catalysed by dihydrolipoyl dehydrogenase: HMPREF9243_1528, lpdA (HMPREF9243_1600).
  Glutaryl-CoA => Crotonoyl-CoA. Glutaryl-CoA + Electron-transferring flavoprotein <=> Crotonoyl-CoA + Reduced electron-transferring flavoprotein + CO2 (R02488, EC 1.3.8.6). Catalysed by glutaryl-CoA dehydrogenase: HMPREF9243_2042.
  Acetoacetyl-CoA => Acetyl-CoA. 2 Acetyl-CoA <=> CoA + Acetoacetyl-CoA (R00238, EC 2.3.1.9). Catalysed by acetyl-CoA C-acetyltransferase: HMPREF9243_1160.
  5-Hydroxyindoleacetaldehyde => 5-Hydroxyindoleacetate. 5-Hydroxyindoleacetaldehyde + NAD+ + H2O <=> 5-Hydroxyindoleacetate + H+ + NADH (R04903, EC 1.2.1.3). Catalysed by aldehyde dehydrogenase (NAD+): HMPREF9243_1132, HMPREF9243_1816.

## Compounds on the reference map, across all species
Acetyl-CoA; L-Tryptophan; Anthranilate; 2-Oxoadipate; L-Kynurenine; Indolepyruvate; Acetoacetyl-CoA; Tryptamine; Indole; Glutaryl-CoA; 3-Hydroxyanthranilate; Indole-3-acetaldehyde; 5-Hydroxy-L-tryptophan; Serotonin; Crotonoyl-CoA; Indole-3-acetate; Indole-3-ethanol; N-Acetylserotonin; 7,8-Dihydroxykynurenate; (S)-3-Hydroxybutanoyl-CoA; 7,8-Dihydro-7,8-dihydroxykynurenate; 4-(2-Aminophenyl)-2,4-dioxobutanoate; Melatonin; 4-Hydroxy-2-quinolinecarboxylic acid; 2-Aminophenol; 2-Aminophenoxazin-3-one; N-Acetylisatin; 2-Aminomuconate; N-Acetylindoxyl; Xanthurenic acid; (Indol-3-yl)acetamide; L-Formylkynurenine; 2,3-Dihydroxyindole; Indole-3-acetaldehyde oxime; 3-Indoleacetonitrile; 3-Hydroxy-L-kynurenine; (Indol-3-yl)glycolaldehyde; gamma-Oxalocrotonate; 2-Formylaminobenzaldehyde; Quinolinate; 2-Aminomuconate semialdehyde; 2-Amino-3-carboxymuconate semialdehyde; 5-Hydroxyindoleacetaldehyde; 5-Hydroxyindoleacetate; 3-Hydroxykynurenamine; 4,8-Dihydroxyquinoline; 5-Hydroxykynurenamine; 4,6-Dihydroxyquinoline; Cinnavalininate; 5-(3'-Carboxy-3'-oxopropenyl)-4,6-dihydroxypicolinate; Formyl-N-acetyl-5-methoxykynurenamine; 6-Hydroxymelatonin; 3-Methylindolepyruvate; 4-(2-Amino-3-hydroxyphenyl)-2,4-dioxobutanoate; 5-Hydroxyindolepyruvate; Formyl-5-hydroxykynurenamine; 5-Hydroxy-N-formylkynurenine; 5-Hydroxykynurenine; 4-(2-Amino-5-hydroxyphenyl)-2,4-dioxobutanoate; Formylanthranilate; 5-(2'-Formylethyl)-4,6-dihydroxypicolinate; 5-(2'-Carboxyethyl)-4,6-dihydroxypicolinate; 5-(3'-Carboxy-3'-oxopropyl)-4,6-dihydroxypicolinate; Indoxyl; 5-Methoxytryptamine; 5-Methoxyindoleacetate; 6-Hydroxykynurenate; 8-Methoxykynurenate; 3-Methoxyanthranilate; 5-Hydroxyindoleacetylglycine; 3-Methyldioxyindole; 2-Formaminobenzoylacetate; Glucobrassicin; N-Methylserotonin; N-Methyltryptamine; Skatole; Picolinic acid; Indolylmethylthiohydroximate; Indolylmethyl-desulfoglucosinolate; S-(Indolylmethylthiohydroximoyl)-L-cysteine; N-Hydroxyl-tryptamine; (R)-(Indol-3-yl)lactate; 2-Oxoindole-3-acetate; Didemethylasterriquinone D

## Related pathways
  Glycolysis / Gluconeogenesis; Benzoate degradation; Phenylalanine, tyrosine and tryptophan biosynthesis; Aminobenzoate degradation; Nicotinate and nicotinamide metabolism
